Pathway: Steroid degradation - Spongiibacter sp. IMCC21906
KEGG pathway spoi00984
Organism: Spongiibacter sp. IMCC21906 (Prokaryotes > Bacteria > other Gammaproteobacteria > Spongiibacter)
Derived from the reference map by orthology, which does not show that the pathway is active here.
Class: Metabolism > Xenobiotics biodegradation and metabolism

## Reactions
Cholesterol => Cholest-4-en-3-one. Cholesterol + Oxygen <=> Cholest-4-en-3-one + Hydrogen peroxide (R01459, EC 1.1.3.6). Catalysed by cholesterol oxidase: IMCC21906_01629.
5-Androstene-3,17-dione <=> Androstenedione (R09955, EC 5.3.3.1). Catalysed by steroid Delta-isomerase: IMCC21906_02012.
